MyD88-independent TLR4 cascade

Organism: Canis familiaris
Source: Reactome R-CFA-166166; GO: MyD88-independent toll-like receptor signaling pathway (GO:0002756)

Inferred computationally, by protein orthology, from the curated human pathway; names of forms and residue numbers follow that pathway's proteins.

Parent pathway: Toll Like Receptor 4 (TLR4) Cascade
Child pathways:
- TRIF (TICAM1)-mediated TLR4 signaling

PMID: 14556004, 18222170, 18297073, 12855817, 15276183, 12539043

Steps in order:

Step 1: TRAM:TLR4:LY96:LPS:CD14 recruits TRIF (TICAM1)
Reaction: TRAM:TLR4:LY96:LPS:CD14 [endosome membrane] + 2 TICAM1 [cytosol] => TICAM1:TRAM:TLR4:LY96:LPS:CD14 [endosome membrane]
Where:
  TRAM:TLR4:LY96:LPS:CD14 = complex of TLR4:LY96:LPS:CD14, 2 phospho-TICAM2
  TLR4:LY96:LPS:CD14 = complex of 2 607076 {N-asparaginyl-glycosylphosphatidylinositolethanolamine at 345}, 2 TLR4:LY96, 2 LPS
  TLR4:LY96 = complex of LY96, TLR4
  LPS = lipopolysaccharide
  phospho-TICAM2: with N-myristoylglycine at 2, O-phospho-L-serine at 16
  TICAM1:TRAM:TLR4:LY96:LPS:CD14 = complex of TRAM:TLR4:LY96:LPS:CD14, 2 TICAM1
PMID: 14556004, 12855817, 14517278
Leads to: step 2
Leads on, in another pathway, to: Activated TLR4:TICAM1 recruits TRAF6 (in TRAF6-mediated induction of TAK1 complex within TLR4 complex); TRIF:activated TLR3/TLR4 complex recruits RIP1 (in IKK complex recruitment mediated by RIP1); TRAF3 binds TRIF:activated TLR4 complex (in Activation of IRF3, IRF7 mediated by TBK1, IKKε (IKBKE))

Step 2: SARM binds TICAM1:TRAM:TLR4:LY96:LPS:CD14
Reaction: TICAM1:TRAM:TLR4:LY96:LPS:CD14 [endosome membrane] + SARM1 [cytosol] => SARM:TICAM1:TRAM:TLR4:LY96:LPS:CD14 [endosome membrane]
Where:
  SARM:TICAM1:TRAM:TLR4:LY96:LPS:CD14 = complex of TICAM1:TRAM:TLR4:LY96:LPS:CD14, SARM1
PMID: 26592460, 16964262, 19656901

Participating genes (sub-pathways included) (88): A0A1S7J0A8, A0A8I3NUE4, A0A8I3PFZ3, A0A8I3PGB2, AGER, ALPK1, APP, ATF1, ATF2, BIRC2, BIRC3, CASP8, CHUK, CREB1, DUSP3, DUSP4, DUSP6, FOS, HMGB1, IKBKB, IKBKE, IKBKG, IRAK1, IRAK2, IRF3, JUN, LOC119876769, LOC119877539, LOC119877641, LRRC14, LY96, MAP2K3, MAP2K4, MAP2K6, MAP2K7, MAP3K7, MAPK1, MAPK10, MAPK11, MAPK14, MAPK3, MAPK7, MAPK8, MAPK9, N4BP1, NFKB2, NFKBIA, NFKBIB, NKIRAS1, NLRC5, NLRX1, NOD1, NOD2, OPTN, PPP2CA, PPP2CB, PPP2R1A, PPP2R1B, PPP2R5D, PTPN11, RELA, RIPK1, RIPK2, RIPK3, RPS27A, RPS6KA1, RPS6KA2, RPS6KA5, S100A12, SARM1, TAB1, TAB2, TAB3, TANK, TBK1, TICAM1, TICAM2, TIFA, TLR4, TRAF2, TRAF3, TRAF6, UBA52, UBE2D2, UBE2D3, UBE2V1, USP14, USP18